# Protein modification > cysteine disulfide formation > apoplast > atypical quiescin sulfhydryl oxidase (QSOX)

Organism: Cenchrus purpureus
Source: MapMan bin assignment (PLAZA 5.0)

Genes assigned to this bin (4):
- GWHGAORA064117
- GWHGAORA038757
- GWHGAORA003796
- GWHGAORA003814

Identifier: 18.12.4.1
Parent bin: Protein modification > cysteine disulfide formation > apoplast
